Cytoskeleton organisation > microfilament network > myosin microfilament-based motor protein activities > myosin adaptor protein (MadA)
Hordeum vulgare, MapMan bin assignment (PLAZA 5.0)

Identifier: 20.2.4.4
Parent bin: Cytoskeleton organisation > microfilament network > myosin microfilament-based motor protein activities

Genes assigned to this bin (4):
Horvu_MOREX_1H01G443500, Horvu_MOREX_1H01G206600, Horvu_MOREX_2H01G062900, Horvu_MOREX_4H01G156500
